FAD biosynthesis in Paenilisteria rustica

Class: Cofactor biosynthesis. Proteins placed by automatic annotation (unreviewed entries).

Sub-pathway: FAD from FMN
Step 1 of 1: FAD synthase (EC 2.7.7.2). Genes: HPK16_00165 (A0A7W1YEP0)
  FMN + ATP + H(+) = FAD + diphosphate [RHEA:17237]
Step 1 of 1: FAD synthase (EC 2.7.7.2); riboflavin kinase (EC 2.7.1.26). Genes: HPK16_03470 (A0A7W1T4K6)
  FMN + ATP + H(+) = FAD + diphosphate [RHEA:17237]
  riboflavin + ATP = FMN + ADP + H(+) [RHEA:14357]
